L-alanine degradation via transaminase pathway in Neospora caninum

Class: Amino-acid degradation. Proteins placed by automatic annotation (unreviewed entries).

Other members. Genes: NCLIV_024040 (F0VFX1)
